Organism: Balaenoptera acutorostrata. Proteins placed by automatic annotation (unreviewed entries).

Sub-pathway: alpha-D-mannose 1-phosphate from D-fructose 6-phosphate
Step 1 of 2: mannose-6-phosphate isomerase (EC 5.3.1.8). Genes: MPI (A0A384BDF3)
  D-mannose 6-phosphate = D-fructose 6-phosphate [RHEA:12356]
Step 2 of 2: phosphomannomutase (EC 5.4.2.8). Genes: PMM2 (A0A384AMB7), PMM1 (A0A384AP90)
  alpha-D-mannose 1-phosphate = D-mannose 6-phosphate [RHEA:11140]

Not placed at a step:
Other members. Genes: GMPPB (A0A383Z0Y2)

Pathway: GDP-alpha-D-mannose biosynthesis (nucleotide-sugar biosynthesis) in Balaenoptera acutorostrata.
